Organism: Cajanus Cajan
Source: PigeonpeaCyc enzyme list, placed on PMN pathways by enzyme name (computationally predicted pathway/genome database)

Steps:
1. L-serine + a tetrahydrofolate <=> glycine + a 5,10-methylenetetrahydrofolate + H2O (EC 2.1.2.1)
   enzyme: 5,10-methylenetetrahydrofolate:glycine hydroxymethyltransferase, encoded by CAJAN_38279.1, CAJAN_08205.1, CAJAN_24535.1, CAJAN_01044.1, CAJAN_16953.1, CAJAN_03191.1, CAJAN_17238.1
   follows step 3, 6
2. a 5,10-methylenetetrahydrofolate + dUMP => dTMP + a 7,8-dihydrofolate (EC 2.1.1.45)
   enzyme: thymidylate synthase, encoded by CAJAN_35457.1, CAJAN_12023.1, CAJAN_41382.1
   follows step 4
3. a 7,8-dihydrofolate + NADPH + H+ => a tetrahydrofolate + NADP+ (EC 1.5.1.3)
   enzyme: dihydrofolate reductase, encoded by CAJAN_18078.1, CAJAN_35457.1, CAJAN_12023.1, CAJAN_12220.1, CAJAN_05118.1, CAJAN_41382.1
4. glycine + a tetrahydrofolate + NAD+ => a 5,10-methylenetetrahydrofolate + ammonium + CO2 + NADH (EC 1.4.1.27)
   enzyme: gcv system, encoded by CAJAN_13922.1, CAJAN_01123.1
   follows step 6
5. a 5,10-methylenetetrahydrofolate + H+ + NADH => a 5-methyltetrahydrofolate + NAD+ (EC 1.5.1.20)
   enzyme: 5,10-methylenetetrahydrofolate reductase, encoded by CAJAN_30351.1
   follows step 1
6. L-homocysteine + a 5-methyltetrahydrofolate => L-methionine + a tetrahydrofolate (EC 2.1.1.13)
   no enzyme is linked to this step in the database
7. a tetrahydrofolate + ATP + formate <=> an N10-formyltetrahydrofolate + ADP + phosphate (EC 6.3.4.3)
   enzyme: formate:tetrahydropteroylpolyglutamate ligase, encoded by CAJAN_29186.1
8. a 5,10-methylenetetrahydrofolate + NADP+ <=> a 5,10-methenyltetrahydrofolate + NADPH (EC 1.5.1.5)
   enzyme: methylenetetrahydrofolate dehydrogenase, encoded by CAJAN_18469.1, CAJAN_09402.1, CAJAN_25068.1, CAJAN_39260.1, CAJAN_39261.1, CAJAN_01182.1
   follows step 1, 4
9. a (6S)-5-formyltetrahydrofolate + ATP => a 5,10-methenyltetrahydrofolate + ADP + phosphate (EC 6.3.3.2)
   enzyme: 5-formyltetrahydrofolate cyclo-ligase, encoded by CAJAN_41696.1, CAJAN_03077.1
   follows step 10
10. a 5,10-methenyltetrahydrofolate + H2O => a (6S)-5-formyltetrahydrofolate + H+
   no enzyme is linked to this step in the database
   follows step 8
11. a 5,10-methenyltetrahydrofolate + H2O <=> an N10-formyltetrahydrofolate + H+ (EC 3.5.4.9)
   enzyme: methenyltetrahydrofolate cyclohydrolase, encoded by CAJAN_18469.1, CAJAN_09402.1, CAJAN_25068.1, CAJAN_39260.1, CAJAN_39261.1, CAJAN_01182.1
   follows step 9, 8

Genes (25): CAJAN_38279.1, CAJAN_08205.1, CAJAN_24535.1, CAJAN_01044.1, CAJAN_16953.1, CAJAN_03191.1, CAJAN_17238.1, CAJAN_35457.1, CAJAN_12023.1, CAJAN_41382.1, CAJAN_18078.1, CAJAN_12220.1, CAJAN_05118.1, CAJAN_13922.1, CAJAN_01123.1, CAJAN_30351.1, CAJAN_29186.1, CAJAN_18469.1, CAJAN_09402.1, CAJAN_25068.1, CAJAN_39260.1, CAJAN_39261.1, CAJAN_01182.1, CAJAN_41696.1, CAJAN_03077.1

This is the pathway folate transformations II

Identifier: PWY-3841
Pathway class: Folate Transformations
Evidence in the reference record: computational

Summary (from the reference record of this pathway):
General information: The formation of the formyl and methyl derivatives of tetrahydrofolate (vitamin B9) (tetrahydrofolate biosynthesis II) directly involved in or representing sidesteps of the biosynthesis of this vital cofactors [PMID 9190084] [PMID 10785666] is displayed in this pathway. Folates are involved in a wide range of key metabolic functions in plants [PMID 11960743] [PMID 12644692] mediating fluxes through C1-pathways with a high demand for methylated compounds such as secondary metabolites [PMID 11337394]. Plants prefer the polyglutamylated forms of folates (compare folate polyglutamylation, folate polyglutamylation II) since the turnover rate of those compounds is markedly increased [PMID 9190084] and meets the high demands for folates as observed in plants [PMID 11960743]. In addition the conjugated forms of folate facilitate the retention of the vitamin within the cell and its subcellular compartments [PMID 1916088]. The plant enzymes involved in this pathway, although essentially catalyzing the same steps, have been found to differ in many regards from their bacterial counterparts [PMID 9190084] [PMID 14745019] [PMID 15500462]. Special information: Folates are tripartite molecules and are made up of pterin, p-aminobenzoate (pPABA) and glutamate moieties. The one-carbon units are either attached to the N-5 of the pterin moietie, to the N-10 of the pPAPA moiety or are brigded in between those two (e.g. 5,10-methenyl or methylene-THF). The different forms of folates are jointly connected and easily convertible into each other through a tight network of reactions (folate transformations I). Most of the enzymes have been identified in plants but some of them such as the formyltetrahydrofolate deformylase, presumably involved in the mutual conversion of tetrahydrofolate and its 10-formyl derivative remain to be demonstrated. Among the many folates (6S)-5-formyl-tetrahydrofolate mono-L-glutamate is the most enigmatic compound involved in the folate biosynthesis. (6S)-5-formyl-tetrahydrofolate mono-L-glutamate is the only folate derivative that does not serve as a cofactor in the C1-metabolism, but it is the most frequent and stable form of folates found in plants [PMID 8480361]. Moreover, (6S)-5-formyl-tetrahydrofolate mono-L-glutamate is known to inhibit most of the folate dependent enzymes at physiological concentrations. The biological role of this compound is still poorly understood but it has been discussed as factor involved in the regulation of essential biosynthetic steps such as the formation of serine during photorespiration [PMID 15888445] [PMID 12207015]. The complete set of folate enzymes is only present in mitochondria. However, the recent discovery that folylpolyglutamate synthases are present in cytosol, mitochondria and plastids with each of them encoded by a different gene in Arabidopsis thaliana [PMID 11752472] points to the fact that at least parts of the pathway can be carried out independently in those compartments. Interestingly, the enzyme hydrolyzing the polyglutamylated folates (γ-glutamyl hydrolase) has been found to be an extracellular enzyme in plants [PMID 8912628]. Consequently, the transport and exact conversion of folates and their derivatives within the different cell compartments and their regulation pattern remains to be clarified before successfully attempting the endeavor to genetically engineer this pathway.
